Organism: Solanum lycopersicum
Source: PlantRegMap (part 1 of 2)
Method: promoter scan with the factor's binding motif, no further support

Genes with the motif in their promoter (1860):
ABCG15, ABCG9, AOC, ArcA1, ARF12, ARF19B, C5-SD, cdc5, CMT2, CURL3, CycA3, DNAJ, DREB2, ERF-E5, ERF-F6, ERF-H6, ERF36, ETR2, EZ2, FESOD, GH3-3, GR1, HsfA1a, IDI1, lanceolate,
Lyk13, MAF1, MBD5, MKS2c, MLO, mMDH2, MYC2, NAM1, NHX1, ODC, OFP6, PIP1-7, PYL9, pyrB, Rmc, sbt4d, SERK3A, SGT1, SIP, SNF4, Solyc00g005060.1, Solyc00g005100.1, Solyc00g006090.1, Solyc00g006470.1, Solyc00g006510.1,
Solyc00g006520.1, Solyc00g006680.1, Solyc00g006860.1, Solyc00g007080.2, Solyc00g007230.1, Solyc00g007320.1, Solyc00g007340.1, Solyc00g007580.1, Solyc00g008570.2, Solyc00g008580.1, Solyc00g009770.1, Solyc00g010110.1, Solyc00g010530.1, Solyc00g010540.1, Solyc00g011130.1, Solyc00g012090.1, Solyc00g012440.1, Solyc00g012670.1, Solyc00g012700.1, Solyc00g013160.1, Solyc00g013170.1, Solyc00g013320.1, Solyc00g013770.1, Solyc00g014800.1, Solyc00g014840.1,
Solyc00g015600.1, Solyc00g015610.1, Solyc00g015720.1, Solyc00g015750.1, Solyc00g017900.1, Solyc00g019620.1, Solyc00g019630.1, Solyc00g020950.1, Solyc00g020960.1, Solyc00g020980.1, Solyc00g021530.1, Solyc00g024670.1, Solyc00g025500.1, Solyc00g025540.1, Solyc00g026860.1, Solyc00g026900.1, Solyc00g027870.1, Solyc00g027970.1, Solyc00g028090.1, Solyc00g028100.1, Solyc00g028110.1, Solyc00g028520.1, Solyc00g028530.1, Solyc00g028540.1, Solyc00g028550.1,
Solyc00g028560.1, Solyc00g029060.1, Solyc00g029070.1, Solyc00g029290.1, Solyc00g030210.1, Solyc00g031020.1, Solyc00g031030.1, Solyc00g031040.1, Solyc00g031050.1, Solyc00g031060.1, Solyc00g031360.1, Solyc00g031370.1, Solyc00g031380.1, Solyc00g031390.1, Solyc00g031490.1, Solyc00g031710.1, Solyc00g031720.1, Solyc00g031730.1, Solyc00g033860.1, Solyc00g033880.1, Solyc00g033890.1, Solyc00g034000.1, Solyc00g036750.1, Solyc00g036760.1, Solyc00g041190.1,
Solyc00g041220.1, Solyc00g042120.1, Solyc00g042140.1, Solyc00g049520.2, Solyc00g049920.1, Solyc00g050020.1, Solyc00g052430.2, Solyc00g055940.1, Solyc00g055950.1, Solyc00g055960.1, Solyc00g065510.1, Solyc00g065610.1, Solyc00g066140.1, Solyc00g067470.1, Solyc00g068970.2, Solyc00g068980.1, Solyc00g069680.1, Solyc00g071180.2, Solyc00g073910.1, Solyc00g074830.1, Solyc00g082550.1, Solyc00g084650.1, Solyc00g088090.1, Solyc00g088190.1, Solyc00g088200.1,
Solyc00g088210.1, Solyc00g090130.1, Solyc00g090630.1, Solyc00g090640.1, Solyc00g090650.1, Solyc00g090660.1, Solyc00g092880.1, Solyc00g092890.1, Solyc00g093310.1, Solyc00g095460.1, Solyc00g099460.1, Solyc00g099470.1, Solyc00g099570.1, Solyc00g104200.1, Solyc00g104310.1, Solyc00g104320.1, Solyc00g104330.1, Solyc00g104630.1, Solyc00g104730.1, Solyc00g109850.1, Solyc00g110060.1, Solyc00g110070.1, Solyc00g111370.1, Solyc00g112490.1, Solyc00g112820.1,
Solyc00g113730.1, Solyc00g113740.1, Solyc00g114550.1, Solyc00g117650.1, Solyc00g120120.1, Solyc00g121230.1, Solyc00g123030.1, Solyc00g124840.1, Solyc00g124850.1, Solyc00g125260.1, Solyc00g125270.1, Solyc00g126420.1, Solyc00g126430.1, Solyc00g126440.1, Solyc00g127540.1, Solyc00g127550.1, Solyc00g127560.1, Solyc00g127660.2, Solyc00g130190.1, Solyc00g133710.1, Solyc00g134820.1, Solyc00g134830.1, Solyc00g134840.1, Solyc00g135040.1, Solyc00g135060.1,
Solyc00g139760.1, Solyc00g142160.1, Solyc00g157180.2, Solyc00g165080.1, Solyc00g181250.2, Solyc00g185850.1, Solyc00g186050.1, Solyc00g206460.1, Solyc00g217960.1, Solyc00g254110.1, Solyc00g257110.2, Solyc00g269810.1, Solyc00g282510.1, Solyc00g286030.1, Solyc00g303630.1, Solyc00g304630.1, Solyc01g005250.2, Solyc01g005480.2, Solyc01g005600.2, Solyc01g006000.2, Solyc01g006200.2, Solyc01g006280.2, Solyc01g006680.2, Solyc01g006700.2, Solyc01g006840.2,
Solyc01g006910.2, Solyc01g006960.2, Solyc01g007110.2, Solyc01g007180.2, Solyc01g007220.2, Solyc01g007770.2, Solyc01g007790.2, Solyc01g007820.1, Solyc01g007880.2, Solyc01g008100.2, Solyc01g008150.1, Solyc01g008500.2, Solyc01g008750.1, Solyc01g008870.1, Solyc01g009120.2, Solyc01g009510.1, Solyc01g009530.1, Solyc01g009590.2, Solyc01g010190.2, Solyc01g010470.2, Solyc01g010540.2, Solyc01g010610.1, Solyc01g010820.2, Solyc01g010860.2, Solyc01g010870.2,
Solyc01g010980.1, Solyc01g011230.2, Solyc01g011270.1, Solyc01g011420.1, Solyc01g014420.1, Solyc01g014470.1, Solyc01g014600.1, Solyc01g014910.1, Solyc01g015000.2, Solyc01g015120.1, Solyc01g016390.2, Solyc01g016720.2, Solyc01g016770.1, Solyc01g016850.1, Solyc01g016880.1, Solyc01g016910.1, Solyc01g017530.1, Solyc01g017560.1, Solyc01g017850.1, Solyc01g018010.1, Solyc01g018050.1, Solyc01g020110.1, Solyc01g020230.2, Solyc01g020330.2, Solyc01g034020.2,
Solyc01g044520.1, Solyc01g048610.1, Solyc01g049640.1, Solyc01g056370.2, Solyc01g056640.1, Solyc01g056740.1, Solyc01g056830.2, Solyc01g057030.1, Solyc01g057800.1, Solyc01g058200.2, Solyc01g058220.1, Solyc01g058300.1, Solyc01g058490.1, Solyc01g058500.2, Solyc01g058600.1, Solyc01g058660.1, Solyc01g059810.1, Solyc01g059850.2, Solyc01g060030.2, Solyc01g060380.1, Solyc01g065680.2, Solyc01g065710.2, Solyc01g066020.1, Solyc01g066400.1, Solyc01g066500.1,
Solyc01g066590.2, Solyc01g066630.1, Solyc01g066820.2, Solyc01g066910.2, Solyc01g067340.1, Solyc01g067430.1, Solyc01g067650.1, Solyc01g067700.2, Solyc01g068250.2, Solyc01g068320.1, Solyc01g068370.2, Solyc01g068590.2, Solyc01g068600.2, Solyc01g068640.2, Solyc01g073850.1, Solyc01g079280.1, Solyc01g079380.1, Solyc01g079730.1, Solyc01g079960.2, Solyc01g080630.1, Solyc01g080900.2, Solyc01g080930.2, Solyc01g081000.2, Solyc01g081300.2, Solyc01g081420.1,
Solyc01g086650.2, Solyc01g086690.2, Solyc01g086790.1, Solyc01g086860.2, Solyc01g086970.2, Solyc01g087500.2, Solyc01g087600.2, Solyc01g087620.2, Solyc01g087910.2, Solyc01g088190.1, Solyc01g088200.2, Solyc01g088210.2, Solyc01g088230.2, Solyc01g088450.2, Solyc01g089930.1, Solyc01g090220.2, Solyc01g090330.1, Solyc01g090850.2, Solyc01g090990.2, Solyc01g091550.2, Solyc01g091860.2, Solyc01g093990.2, Solyc01g094510.1, Solyc01g094540.2, Solyc01g095400.2,
Solyc01g095440.2, Solyc01g095510.2, Solyc01g095710.2, Solyc01g095800.2, Solyc01g096360.2, Solyc01g096460.2, Solyc01g096580.2, Solyc01g096590.2, Solyc01g096790.2, Solyc01g096980.1, Solyc01g097320.2, Solyc01g097640.2, Solyc01g097750.1, Solyc01g097900.1, Solyc01g098010.2, Solyc01g098130.2, Solyc01g098230.2, Solyc01g098450.2, Solyc01g098480.1, Solyc01g098540.2, Solyc01g098750.2, Solyc01g099380.2, Solyc01g099430.2, Solyc01g099450.2, Solyc01g100120.2,
Solyc01g100340.2, Solyc01g100450.1, Solyc01g100610.2, Solyc01g100620.1, Solyc01g100640.2, Solyc01g102280.2, Solyc01g102470.2, Solyc01g103080.2, Solyc01g103290.2, Solyc01g104490.2, Solyc01g104600.2, Solyc01g104610.1, Solyc01g105290.2, Solyc01g105380.1, Solyc01g105440.1, Solyc01g105860.2, Solyc01g106040.2, Solyc01g106210.2, Solyc01g106330.2, Solyc01g107610.2, Solyc01g107740.2, Solyc01g108220.2, Solyc01g108230.2, Solyc01g108260.2, Solyc01g108410.1,
Solyc01g108450.2, Solyc01g108910.2, Solyc01g108920.2, Solyc01g109070.2, Solyc01g109090.2, Solyc01g109360.2, Solyc01g110010.2, Solyc01g110190.2, Solyc01g110200.1, Solyc01g110210.1, Solyc01g110230.1, Solyc01g110250.1, Solyc01g110260.1, Solyc01g110460.2, Solyc01g110530.2, Solyc01g110960.2, Solyc01g111130.2, Solyc01g111680.2, Solyc01g111890.2, Solyc01g111920.2, Solyc01g112090.2, Solyc01g112370.2, Solyc01g112400.1, Solyc01g113450.1, Solyc01g113500.1,
Solyc02g005190.1, Solyc02g005210.2, Solyc02g014540.1, Solyc02g014580.1, Solyc02g014660.1, Solyc02g014710.1, Solyc02g021020.2, Solyc02g021070.1, Solyc02g021170.1, Solyc02g021280.1, Solyc02g021520.1, Solyc02g021530.1, Solyc02g021790.1, Solyc02g030080.2, Solyc02g032050.1, Solyc02g032210.1, Solyc02g032270.1, Solyc02g032340.1, Solyc02g032760.1, Solyc02g032870.2, Solyc02g033050.1, Solyc02g036190.1, Solyc02g036440.2, Solyc02g037520.1, Solyc02g043940.1,
Solyc02g049100.1, Solyc02g050220.1, Solyc02g050270.1, Solyc02g050300.1, Solyc02g050330.1, Solyc02g055390.1, Solyc02g060570.1, Solyc02g060580.1, Solyc02g060590.1, Solyc02g060600.1, Solyc02g061640.1, Solyc02g061680.1, Solyc02g061720.1, Solyc02g062020.2, Solyc02g062150.1, Solyc02g062180.2, Solyc02g062980.2, Solyc02g063100.1, Solyc02g063230.1, Solyc02g064590.1, Solyc02g064600.2, Solyc02g064610.2, Solyc02g064620.2, Solyc02g064810.1, Solyc02g065220.2,
Solyc02g065700.2, Solyc02g066800.1, Solyc02g067190.2, Solyc02g067240.1, Solyc02g067520.2, Solyc02g067550.1, Solyc02g067860.2, Solyc02g068340.2, Solyc02g068570.1, Solyc02g068770.2, Solyc02g068790.2, Solyc02g068940.1, Solyc02g068970.1, Solyc02g068980.1, Solyc02g069170.1, Solyc02g069270.2, Solyc02g069570.2, Solyc02g070440.2, Solyc02g070470.1, Solyc02g070650.2, Solyc02g070660.2, Solyc02g070710.1, Solyc02g071040.2, Solyc02g071080.1, Solyc02g071840.1,
Solyc02g071850.1, Solyc02g072550.1, Solyc02g076940.1, Solyc02g077310.2, Solyc02g077580.1, Solyc02g077830.1, Solyc02g077930.1, Solyc02g077940.1, Solyc02g078230.1, Solyc02g078310.1, Solyc02g078320.1, Solyc02g078760.1, Solyc02g078890.1, Solyc02g079650.2, Solyc02g080560.1, Solyc02g080770.2, Solyc02g080950.1, Solyc02g081130.1, Solyc02g081520.2, Solyc02g081640.2, Solyc02g081910.1, Solyc02g082020.2, Solyc02g082190.2, Solyc02g082300.2, Solyc02g082340.2,
Solyc02g083360.1, Solyc02g083370.1, Solyc02g083760.2, Solyc02g083780.1, Solyc02g084080.1, Solyc02g084160.1, Solyc02g084480.1, Solyc02g084590.2, Solyc02g084750.2, Solyc02g085420.2, Solyc02g085550.1, Solyc02g085780.2, Solyc02g085810.2, Solyc02g085820.2, Solyc02g085930.2, Solyc02g085960.1, Solyc02g086000.1, Solyc02g086190.1, Solyc02g086250.2, Solyc02g086310.1, Solyc02g087190.1, Solyc02g087600.2, Solyc02g087610.1, Solyc02g088440.1, Solyc02g088540.2,
Solyc02g088810.1, Solyc02g088860.1, Solyc02g088890.1, Solyc02g088990.1, Solyc02g089800.2, Solyc02g089960.2, Solyc02g090000.2, Solyc02g090240.2, Solyc02g090250.2, Solyc02g090260.1, Solyc02g090560.2, Solyc02g090900.2, Solyc02g091110.2, Solyc02g091500.1, Solyc02g091620.1, Solyc02g091640.2, Solyc02g091820.1, Solyc02g091900.2, Solyc02g092010.2, Solyc02g092060.1, Solyc02g092390.2, Solyc02g092400.1, Solyc02g092670.1, Solyc02g092760.2, Solyc02g092780.1,
Solyc02g092910.2, Solyc02g093120.2, Solyc02g093190.2, Solyc02g093260.1, Solyc02g093820.2, Solyc02g093860.2, Solyc02g094190.2, Solyc02g094430.2, Solyc02g094690.1, Solyc02g094700.1, Solyc02g094770.1, Solyc02g094810.1, Solyc02g094820.1, Solyc03g005250.2, Solyc03g005330.1, Solyc03g005340.2, Solyc03g005350.2, Solyc03g005920.2, Solyc03g006340.2, Solyc03g006470.2, Solyc03g006510.2, Solyc03g007270.2, Solyc03g007600.2, Solyc03g007700.1, Solyc03g013420.1,
Solyc03g025470.2, Solyc03g025740.2, Solyc03g025900.2, Solyc03g031920.2, Solyc03g033250.1, Solyc03g033280.1, Solyc03g033290.1, Solyc03g033540.2, Solyc03g033990.1, Solyc03g034080.2, Solyc03g043660.2, Solyc03g044080.2, Solyc03g044220.1, Solyc03g044250.1, Solyc03g044870.1, Solyc03g044900.2, Solyc03g051600.1, Solyc03g051620.1, Solyc03g053050.1, Solyc03g058140.1, Solyc03g058280.1, Solyc03g058700.1, Solyc03g058810.1, Solyc03g058820.1, Solyc03g059090.1,
Solyc03g059320.1, Solyc03g062650.2, Solyc03g062770.1, Solyc03g063300.1, Solyc03g063980.1, Solyc03g065220.1, Solyc03g071500.1, Solyc03g071560.2, Solyc03g077900.1, Solyc03g078250.1, Solyc03g078430.1, Solyc03g082430.1, Solyc03g082440.1, Solyc03g083050.2, Solyc03g083170.2, Solyc03g083200.2, Solyc03g083440.2, Solyc03g083540.2, Solyc03g083550.1, Solyc03g083640.1, Solyc03g083730.1, Solyc03g083940.1, Solyc03g083950.1, Solyc03g093150.1, Solyc03g093590.1,
Solyc03g093620.1, Solyc03g093660.1, Solyc03g093670.1, Solyc03g093920.1, Solyc03g094040.2, Solyc03g094050.2, Solyc03g094080.2, Solyc03g095180.2, Solyc03g095880.1, Solyc03g096270.1, Solyc03g096630.1, Solyc03g096760.1, Solyc03g097340.1, Solyc03g097530.2, Solyc03g097620.1, Solyc03g098160.2, Solyc03g098560.1, Solyc03g098570.1, Solyc03g104790.1, Solyc03g110850.1, Solyc03g111300.1, Solyc03g111460.1, Solyc03g111470.1, Solyc03g112250.1, Solyc03g112340.1,
Solyc03g112410.1, Solyc03g112440.1, Solyc03g112490.1, Solyc03g112690.1, Solyc03g112740.1, Solyc03g112860.2, Solyc03g112980.1, Solyc03g113160.1, Solyc03g113350.2, Solyc03g113370.2, Solyc03g113590.2, Solyc03g113740.2, Solyc03g113830.1, Solyc03g113920.2, Solyc03g113990.2, Solyc03g114270.1, Solyc03g114310.2, Solyc03g114370.2, Solyc03g114710.2, Solyc03g114920.1, Solyc03g114980.2, Solyc03g115130.2, Solyc03g115190.2, Solyc03g116000.1, Solyc03g116180.1,
Solyc03g116390.2, Solyc03g116400.2, Solyc03g116680.2, Solyc03g117140.1, Solyc03g117770.2, Solyc03g117880.1, Solyc03g117930.2, Solyc03g118420.2, Solyc03g118610.2, Solyc03g119420.2, Solyc03g119480.2, Solyc03g119520.2, Solyc03g119790.2, Solyc03g119800.1, Solyc03g120020.2, Solyc03g120110.2, Solyc03g121000.2, Solyc03g121330.2, Solyc03g121700.2, Solyc03g123510.1, Solyc03g123640.2, Solyc03g123820.1, Solyc03g123960.2, Solyc04g005290.2, Solyc04g005590.2,
Solyc04g007420.2, Solyc04g007470.2, Solyc04g007830.2, Solyc04g007880.2, Solyc04g007910.2, Solyc04g008020.2, Solyc04g008980.2, Solyc04g009170.1, Solyc04g009470.2, Solyc04g009480.1, Solyc04g009500.2, Solyc04g009580.2, Solyc04g009720.1, Solyc04g009880.1, Solyc04g010190.1, Solyc04g010240.2, Solyc04g011450.1, Solyc04g011680.1, Solyc04g012100.1, Solyc04g014230.1, Solyc04g014390.2, Solyc04g014410.2, Solyc04g014850.2, Solyc04g015030.2, Solyc04g016270.1,
Solyc04g016410.2, Solyc04g016500.1, Solyc04g017660.1, Solyc04g018050.1, Solyc04g024750.1, Solyc04g024770.1, Solyc04g024800.1, Solyc04g024810.1, Solyc04g024820.1, Solyc04g024960.1, Solyc04g025100.1, Solyc04g025170.2, Solyc04g025310.1, Solyc04g025620.1, Solyc04g025830.1, Solyc04g025950.1, Solyc04g026100.1, Solyc04g026290.1, Solyc04g028440.1, Solyc04g028450.1, Solyc04g028580.1, Solyc04g040050.1, Solyc04g045490.1, Solyc04g045520.2, Solyc04g045580.2,
Solyc04g047680.1, Solyc04g047880.1, Solyc04g049700.1, Solyc04g050330.1, Solyc04g050340.1, Solyc04g050380.1, Solyc04g050390.1, Solyc04g050400.1, Solyc04g050410.1, Solyc04g050420.1, Solyc04g050430.1, Solyc04g050580.1, Solyc04g050780.1, Solyc04g050860.1, Solyc04g051370.2, Solyc04g051670.2, Solyc04g051720.2, Solyc04g052920.1, Solyc04g052930.1, Solyc04g053120.2, Solyc04g053140.1, Solyc04g054230.1, Solyc04g054470.2, Solyc04g054890.2, Solyc04g055080.2,
Solyc04g055210.2, Solyc04g055220.1, Solyc04g056480.1, Solyc04g056580.2, Solyc04g057800.1, Solyc04g058070.2, Solyc04g063290.2, Solyc04g064570.2, Solyc04g064860.1, Solyc04g071150.2, Solyc04g071210.1, Solyc04g071380.1, Solyc04g071670.1, Solyc04g072480.2, Solyc04g072510.2, Solyc04g072520.1, Solyc04g074150.1, Solyc04g074250.1, Solyc04g074260.1, Solyc04g074450.1, Solyc04g074770.2, Solyc04g076120.2, Solyc04g076390.2, Solyc04g076530.2, Solyc04g076600.1,
Solyc04g076660.2, Solyc04g076900.1, Solyc04g076920.2, Solyc04g077300.2, Solyc04g078130.2, Solyc04g079110.1, Solyc04g079860.1, Solyc04g080470.2, Solyc04g080680.2, Solyc04g080880.2, Solyc04g081080.1, Solyc04g081350.2, Solyc04g081700.2, Solyc04g081810.2, Solyc04g082130.2, Solyc04g082470.1, Solyc04g082980.1, Solyc05g005150.1, Solyc05g005730.2, Solyc05g005740.2, Solyc05g005860.1, Solyc05g006120.2, Solyc05g006610.2, Solyc05g006630.2, Solyc05g006690.2,
Solyc05g006900.1, Solyc05g007310.1, Solyc05g007400.1, Solyc05g007410.1, Solyc05g007740.1, Solyc05g008280.1, Solyc05g008300.1, Solyc05g008320.1, Solyc05g008540.2, Solyc05g008570.1, Solyc05g008600.2, Solyc05g008780.2, Solyc05g008960.2, Solyc05g009410.1, Solyc05g009820.2, Solyc05g009910.2, Solyc05g010360.1, Solyc05g010570.2, Solyc05g012580.1, Solyc05g013020.1, Solyc05g013050.2, Solyc05g014160.2, Solyc05g014610.1, Solyc05g014620.1, Solyc05g014690.1,
Solyc05g015330.1, Solyc05g015350.2, Solyc05g015900.2, Solyc05g015970.1, Solyc05g016000.1, Solyc05g016010.1, Solyc05g016020.1, Solyc05g016350.1, Solyc05g017790.1, Solyc05g017800.1, Solyc05g017810.1, Solyc05g017910.1, Solyc05g018120.1, Solyc05g018250.2, Solyc05g018320.2, Solyc05g018580.1, Solyc05g018630.1, Solyc05g021120.1, Solyc05g021180.1, Solyc05g021200.1, Solyc05g021350.1, Solyc05g021460.1, Solyc05g023910.1, Solyc05g024310.1, Solyc05g025760.1,
Solyc05g026020.1, Solyc05g026450.1, Solyc05g026510.2, Solyc05g032630.1, Solyc05g032760.2, Solyc05g032820.1, Solyc05g032830.1, Solyc05g040090.1, Solyc05g041230.1, Solyc05g041530.2, Solyc05g041730.1, Solyc05g041740.1, Solyc05g042140.1, Solyc05g042180.1, Solyc05g043190.2, Solyc05g044450.1, Solyc05g044550.1, Solyc05g044580.2, Solyc05g046220.1, Solyc05g046270.2, Solyc05g047440.1, Solyc05g047510.1, Solyc05g047650.1, Solyc05g050380.2, Solyc05g050440.2,
Solyc05g050480.1, Solyc05g050680.2, Solyc05g050720.2, Solyc05g050730.1, Solyc05g050930.1, Solyc05g051000.2, Solyc05g051300.1, Solyc05g052090.1, Solyc05g052590.1, Solyc05g052780.2, Solyc05g052840.1, Solyc05g053490.2, Solyc05g054120.1, Solyc05g054430.2, Solyc05g054690.2, Solyc05g054810.2, Solyc05g054870.2, Solyc05g055160.2, Solyc05g055880.2, Solyc05g055990.2, Solyc05g056150.2, Solyc05g056360.1, Solyc06g005000.2, Solyc06g005270.1, Solyc06g005350.2

Regulon: Solyc11g045680.1 targets
